Glyoxylate and dicarboxylate metabolism - Shewanella aestuarii
KEGG pathway saes00630
Organism: Shewanella aestuarii (Prokaryotes > Bacteria > other Gammaproteobacteria > Shewanella)
The steps and any description are KEGG's general ones. This genome's genes are matched to them by orthology.
Class: Metabolism > Carbohydrate metabolism

Glyoxylate cycle (module M00012, complete in this genome)
1. Acetyl-CoA + Oxaloacetate <=> Citrate. Citrate + CoA <=> Acetyl-CoA + H2O + Oxaloacetate (R00351, EC 2.3.3.1, 2.3.3.5). Catalysed by citrate synthase: HBH39_10070; 2-methylcitrate synthase: prpC (HBH39_08130).
2. Citrate <=> cis-Aconitate. Citrate <=> cis-Aconitate + H2O (R01325, EC 4.2.1.3). Catalysed by aconitate hydratase 2 / 2-methylisocitrate dehydratase: acnB (HBH39_01600).
3. cis-Aconitate <=> Isocitrate. Isocitrate <=> cis-Aconitate + H2O (R01900, EC 4.2.1.3). Catalysed by aconitate hydratase 2 / 2-methylisocitrate dehydratase: acnB.
4. Isocitrate => Glyoxylate. Isocitrate <=> Succinate + Glyoxylate (R00479, EC 4.1.3.1). Catalysed by isocitrate/methylisocitrate lyase: aceA (HBH39_04695).
5. Acetyl-CoA + Glyoxylate <=> (S)-Malate. (S)-Malate + CoA <=> Acetyl-CoA + H2O + Glyoxylate (R00472, EC 2.3.3.9). Catalysed by malate synthase: HBH39_04690.
6. (S)-Malate <=> Oxaloacetate. (S)-Malate + NAD+ <=> Oxaloacetate + NADH + H+ (R00342, EC 1.1.1.37). Catalysed by malate dehydrogenase: mdh (HBH39_03695).

Photorespiration (module M00532, partly present)
1. D-Ribulose 1,5-bisphosphate => 2-Phosphoglycolate + 3-Phospho-D-glycerate. Reaction R03140. No gene is listed for this step.
2. 2-Phosphoglycolate => Glycolate. 2-Phosphoglycolate + H2O <=> Glycolate + Orthophosphate (R01334, EC 3.1.3.18). Catalysed by phosphoglycolate phosphatase: HBH39_07385, HBH39_16165.
3. Glycolate + Oxygen <=> Glyoxylate + Hydrogen peroxide. Reaction R00475. No gene is listed for this step.
4. Hydrogen peroxide => Oxygen. 2 Hydrogen peroxide <=> Oxygen + 2 H2O (R00009, EC 1.11.1.6). Catalysed by catalase: HBH39_02710, HBH39_13290.
5. From the product of step 3: Glyoxylate + L-Glutamate => 2-Oxoglutarate + Glycine. Glycine + 2-Oxoglutarate <=> Glyoxylate + L-Glutamate (R00372, EC 2.6.1.44). Catalysed by alanine-glyoxylate transaminase / serine-glyoxylate transaminase / serine-pyruvate transaminase: HBH39_15950.
- Alternative to step 5: Glyoxylate => Glycine. L-Alanine + Glyoxylate <=> Pyruvate + Glycine (R00369, EC 2.6.1.44). Catalysed by alanine-glyoxylate transaminase / serine-glyoxylate transaminase / serine-pyruvate transaminase: HBH39_15950.
6. Glycine => L-Serine. 5,10-Methylenetetrahydrofolate + Glycine + H2O <=> Tetrahydrofolate + L-Serine (R00945, EC 2.1.2.1). Catalysed by glycine hydroxymethyltransferase: HBH39_04305.
7. L-Serine + Glyoxylate <=> Hydroxypyruvate + Glycine (R00588, EC 2.6.1.45). Catalysed by alanine-glyoxylate transaminase / serine-glyoxylate transaminase / serine-pyruvate transaminase: HBH39_15950.
8. Hydroxypyruvate => D-Glycerate. D-Glycerate + NAD+ <=> Hydroxypyruvate + NADH + H+ (R01388, EC 1.1.1.29). Catalysed by glycerate dehydrogenase: HBH39_03950.
9. D-Glycerate => 3-Phospho-D-glycerate. Reaction R01514. No gene is listed for this step.
10. From the product of step 7: Glycine => Ammonia. Glycine + Tetrahydrofolate + NAD+ <=> 5,10-Methylenetetrahydrofolate + Ammonia + CO2 + NADH + H+ (R01221, EC 1.4.1.27). Catalysed by glycine cleavage system P protein (glycine dehydrogenase): gcvP (HBH39_15110); dihydrolipoyl dehydrogenase: lpdA (HBH39_01580); glycine cleavage system T protein (aminomethyltransferase): gcvT (HBH39_15120); glycine cleavage system H protein: gcvH (HBH39_15115).

Further reactions
- Acetyl-CoA => Acetoacetyl-CoA. 2 Acetyl-CoA <=> CoA + Acetoacetyl-CoA (R00238, EC 2.3.1.9). Catalysed by acetyl-CoA C-acetyltransferase: HBH39_10885.
- Formate <=> CO2. Formate + NAD+ <=> H+ + CO2 + NADH (R00519, EC 1.17.1.9). Catalysed by formate dehydrogenase major subunit: HBH39_00295, HBH39_00315, fdhF (HBH39_14915); formate dehydrogenase iron-sulfur subunit: HBH39_00300, HBH39_00320; formate dehydrogenase subunit gamma: HBH39_00305, HBH39_00325.
- Glycolate <=> Glyoxylate. Glycolate + NAD+ <=> Glyoxylate + NADH + H+ (R00717, EC 1.1.1.29). Catalysed by glycerate dehydrogenase: HBH39_03950.
- L-Glutamate => L-Glutamine. ATP + L-Glutamate + Ammonia <=> ADP + Orthophosphate + L-Glutamine (R00253, EC 6.3.1.2). Catalysed by glutamine synthetase: HBH39_13040, glnA (HBH39_16335).
- D-Glycerate => 2-Phospho-D-glycerate. D-Glycerate + ATP <=> 2-Phospho-D-glycerate + ADP (R08572, EC 2.7.1.165). Catalysed by glycerate 2-kinase: HBH39_06115.
- Acetate => Acetyl-CoA. ATP + Acetate + CoA <=> AMP + Diphosphate + Acetyl-CoA (R00235, EC 6.2.1.1). Catalysed by acetyl-CoA synthetase: acs (HBH39_07335).
- 4-Hydroxy-2-oxoglutarate <=> Pyruvate + Glyoxylate (R00470, EC 4.1.3.42). Catalysed by 2-dehydro-3-deoxyphosphogluconate aldolase / (4S)-4-hydroxy-2-oxoglutarate aldolase: HBH39_08540.
- N-Formylderivatives => Formate. 10-Formyltetrahydrofolate + H2O <=> Formate + Tetrahydrofolate (R00944, EC 3.5.1.10). Catalysed by formyltetrahydrofolate deformylase: purU (HBH39_11045).

Compounds on the reference map, across all species
Oxygen; CO2; Ammonia; Pyruvate; Acetyl-CoA; L-Glutamate; 2-Oxoglutarate; Hydrogen peroxide; Acetate; Oxaloacetate; Glycine; Succinate; Glyoxylate; Formate; L-Glutamine; L-Serine; Succinyl-CoA; Propanoyl-CoA; Glycerone phosphate; Butanoyl-CoA; (S)-Malate; Citrate; Glycolate; Hydroxypyruvate; 3-Phospho-D-glycerate; Oxalate; D-Glycerate; Glycolaldehyde; Isocitrate; Oxalyl-CoA; Acetoacetyl-CoA; cis-Aconitate; meso-Tartaric acid; 2-Phospho-D-glycerate; (S)-Methylmalonyl-CoA; Formyl-CoA; Crotonoyl-CoA; Pentanoyl-CoA; (R,R)-Tartaric acid; Dihydroxyfumarate; 2-Phosphoglycolate; 4-Hydroxy-2-oxoglutarate; 2-Hydroxy-3-oxopropanoate; D-Ribulose 1,5-bisphosphate; (R)-Methylmalonyl-CoA; Ethylene glycol; Mesaconate; 3-Ethylmalate; 3-Oxalomalate; 3-Propylmalate; Formyl phosphate; 2-Hydroxy-3-oxoadipate; 2-Hydroxy-3-oxosuccinate; trans-2,3-Epoxysuccinate; (R)-3-Hydroxybutanoyl-CoA; L-threo-3-Methylaspartate; L-Malyl-CoA; L-erythro-3-Methylmalyl-CoA; 2-Methylfumaryl-CoA; N-Formylderivatives; (2S)-Ethylmalonyl-CoA; (2S)-Methylsuccinyl-CoA; (2R)-Ethylmalonyl-CoA; D-Ribulose 1-phosphate

Modules complete in this genome
- Glyoxylate cycle (M00012)
- Glycine cleavage system (M00621)

Related pathways
- Glycolysis / Gluconeogenesis; Citrate cycle (TCA cycle); Pentose phosphate pathway; Fatty acid degradation; Purine metabolism; Alanine, aspartate and glutamate metabolism; Glycine, serine and threonine metabolism; Pyruvate metabolism; Carbon fixation by Calvin cycle; Vitamin B6 metabolism; Nitrogen metabolism
